A KEGG organism pathway
Organism: Mycolicibacterium neoaurum NRRL B-3805 (Prokaryotes > Bacteria > Actinomycetota > Mycolicibacterium)
The steps and any description are KEGG's general ones. This genome's genes are matched to them by orthology.

[Reaction sequence 1]
Step 1: Pimeloyl-[acyl-carrier protein] => 8-Amino-7-oxononanoate. Pimeloyl-[acyl-carrier protein] + L-Alanine <=> 8-Amino-7-oxononanoate + Acyl-carrier protein + CO2 (R10124, EC 2.3.1.47). Catalysed by 8-amino-7-oxononanoate synthase: MyAD_13475.
Step 2: New starting compound: Pimeloyl-CoA => 8-Amino-7-oxononanoate. Pimeloyl-CoA + L-Alanine <=> 8-Amino-7-oxononanoate + CoA + CO2 (R03210, EC 2.3.1.47). Catalysed by 8-amino-7-oxononanoate synthase: MyAD_13475.
Step 3: 8-Amino-7-oxononanoate => 7,8-Diaminononanoate. S-Adenosyl-L-methionine + 8-Amino-7-oxononanoate <=> S-Adenosyl-4-methylthio-2-oxobutanoate + 7,8-Diaminononanoate (R03231, EC 2.6.1.62). Catalysed by adenosylmethionine---8-amino-7-oxononanoate aminotransferase: MyAD_13470.
Step 4: 7,8-Diaminononanoate => Dethiobiotin. ATP + 7,8-Diaminononanoate + CO2 <=> ADP + Orthophosphate + Dethiobiotin (R03182, EC 6.3.3.3). Catalysed by dethiobiotin synthetase: MyAD_13480.
Step 5: Dethiobiotin => Biotin. Dethiobiotin + Sulfur donor + 2 S-Adenosyl-L-methionine + 2 e- + 2 H+ <=> Biotin + 2 L-Methionine + 2 5'-Deoxyadenosine (R01078, EC 2.8.1.6). Catalysed by biotin synthase: MyAD_13495.

[Further reactions]
- 3-Ketoglutaryl-[acp] methyl ester => 3-Hydroxyglutaryl-[acp] methyl ester. 3-Ketoglutaryl-[acp] methyl ester + NADPH + H+ <=> 3-Hydroxyglutaryl-[acp] methyl ester + NADP+ (R10116, EC 1.1.1.100). Catalysed by 3-oxoacyl-[acyl-carrier protein] reductase: fabG (MyAD_02950), MyAD_03285, MyAD_04640, MyAD_09905, MyAD_11625, MyAD_16220, MyAD_16510, MyAD_21020.
- 3-Ketopimeloyl-[acp] methyl ester => 3-Hydroxypimeloyl-[acp] methyl ester. 3-Ketopimeloyl-[acp] methyl ester + NADPH + H+ <=> 3-Hydroxypimeloyl-[acp] methyl ester + NADP+ (R10120, EC 1.1.1.100). Catalysed by 3-oxoacyl-[acyl-carrier protein] reductase: fabG, MyAD_03285, MyAD_04640, MyAD_09905, MyAD_11625, MyAD_16220, MyAD_16510, MyAD_21020.
- 8-Amino-7-(carboxyamino)nonanoate => Dethiobiotin. 8-Amino-7-(carboxyamino)nonanoate + ATP <=> Dethiobiotin + ADP + Orthophosphate (R12934, EC 6.3.3.3). Catalysed by dethiobiotin synthetase: MyAD_13480.
- Biotin => Biotinyl-5'-AMP. ATP + Biotin <=> Diphosphate + Biotinyl-5'-AMP (R01074, EC 6.3.4.15). Catalysed by BirA family transcriptional regulator, biotin operon repressor / biotin---[acetyl-CoA-carboxylase] ligase: MyAD_08205.
- Biotinyl-5'-AMP => Holo-[carboxylase]. Biotinyl-5'-AMP + Apo-[carboxylase] <=> AMP + Holo-[carboxylase] (R05145, EC 6.3.4.15). Catalysed by BirA family transcriptional regulator, biotin operon repressor / biotin---[acetyl-CoA-carboxylase] ligase: MyAD_08205.
- Biotin sulfoxide => Biotin. Biotin sulfoxide + NADPH + H+ <=> Biotin + NADP+ + H2O (R10127, EC 1.-.-.-). Catalysed by biotin/methionine sulfoxide reductase: MyAD_11725.

This pathway is Biotin metabolism - Mycolicibacterium neoaurum NRRL B-3805.
KEGG pathway myn00780
Class: Metabolism > Metabolism of cofactors and vitamins

[Modules complete in this genome]
- Biotin biosynthesis, pimeloyl-ACP/CoA => biotin (M00123)
